Vitamin B6 metabolism in Avrilella dinanensis
Subsystem of 2008672.3 (emmamglass/ProbioticsAndWomensHealth), a genome-scale metabolic model of Avrilella dinanensis. It holds 10 reactions and 8 genes.
The model file names no subsystems; reactions are grouped by the subsystem or pathway that their identifiers have in BiGG, VMH, KEGG or MetaCyc, so a group may be only a fragment of its pathway.
The model names genes by KEGG entries, such as bur:Bcep18194_B2855. These are probably homologs, not this organism's own genes.

reaction | equation | compartment | EC | gene rule | PMID
PYRIDOXINE-4-DEHYDROGENASE-RXN | Pyridoxol + NADP <-> Pyridoxal + NADPH + H+ | cytosol | 1.1.1.65 | bur:Bcep18194_B2855 | -
NAD-dependent threonine 4-phosphate dehydrogenase | 4-(Phosphonooxy)-threonine + NAD <-> 2-Amino-3-oxo-4-phosphonooxybutyrate + NADH + H+ | cytosol | 1.1.1.262 | fbr:FBFL15_0280 or rhj:HZY79_12550 | -
rxn05116 | H+ + 2-Amino-3-oxo-4-phosphonooxybutyrate -> 3-Amino-2-oxopropyl phosphate + CO2 | cytosol | - | fbr:FBFL15_0280 or rhj:HZY79_12550 | -
pyridoxine 5'-phosphate synthase | 3-Amino-2-oxopropyl phosphate + 1-deoxy-D-xylulose5-phosphate -> Pyridoxine phosphate + 2 H2O + Phosphate + H+ | cytosol | 2.6.99.2 | mesq:C7H62_1479 or tcm:HL41_00835 | -
1.4.3.5 (Plastidal) | O2 + Pyridoxine phosphate -> Pyridoxal phosphate + H2O2 | cytosol | 1.4.3.5 | mpw:MPR_2341 | -
O-Phospho-4-hydroxy-L-threonine:2-oxoglutarate aminotransferase | 4-(Phosphonooxy)-threonine + 2-Oxoglutarate <-> 2-Oxo-3-hydroxy-4-phosphobutanoate + L-Glutamate | cytosol | 2.6.1.52 | fbe:FF125_12510 | -
O-Phospho-4-hydroxy-L-threonine phospho-lyase (adding water) | H2O + 4-(Phosphonooxy)-threonine -> 4-Hydroxy-L-threonine + Phosphate | cytosol | 4.2.3.1 | cfm:BJL90_20215 | -
1.4.3.5 (Plastidal) | Pyridoxamine phosphate + H2O + O2 -> NH3 + Pyridoxal phosphate + H2O2 | cytosol | 1.4.3.5 | mpw:MPR_2341 | -
Pyridoxine:oxygen oxidoreductase (deaminating) | O2 + Pyridoxol -> H2O2 + Pyridoxal | cytosol | 1.1.3.12, 1.4.3.5 | mpw:MPR_2341 | -
Pyridoxamine:oxygen oxidoreductase (deaminating) | PM + H2O + O2 -> NH3 + H2O2 + Pyridoxal | cytosol | 1.4.3.5 | mpw:MPR_2341 | -

Genes: bur:Bcep18194_B2855, fbr:FBFL15_0280, rhj:HZY79_12550, fbe:FF125_12510, mesq:C7H62_1479, tcm:HL41_00835, cfm:BJL90_20215, mpw:MPR_2341